Organism: Solimicrobium silvestre. Proteins placed by automatic annotation (unreviewed entries).

Sub-pathway: UDP-N-acetyl-alpha-D-glucosamine from N-acetyl-alpha-D-glucosamine 1-phosphate
Step 1 of 1: UDP-N-acetylglucosamine diphosphorylase (EC 2.7.7.23); glucosamine-1-phosphate N-acetyltransferase (EC 2.3.1.157). Genes: glmU (S2091_0758, A0A2S9H443)
  N-acetyl-alpha-D-glucosamine 1-phosphate + UTP + H(+) = UDP-N-acetyl-alpha-D-glucosamine + diphosphate [RHEA:13509]
  alpha-D-glucosamine 1-phosphate + acetyl-CoA = N-acetyl-alpha-D-glucosamine 1-phosphate + CoA + H(+) [RHEA:13725]

Pathway: UDP-N-acetyl-alpha-D-glucosamine biosynthesis (nucleotide-sugar biosynthesis) in Solimicrobium silvestre.
